Protein translocation > mitochondrion > outer mitochondrion membrane TOM translocation system > component Tom40
Actinidia chinensis, MapMan bin assignment (PLAZA 5.0)

Identifier: 23.2.1.6
Parent bin: Protein translocation > mitochondrion > outer mitochondrion membrane TOM translocation system

Genes assigned to this bin (4):
Actinidia11646, Actinidia23141, Actinidia23820, Actinidia34517
